ATP-dependent chromatin remodeling - Eupeodes corollae
KEGG pathway ecoe03082
Organism: Eupeodes corollae (Eukaryotes > Animals > Insects > Diptera)
Derived from the reference map by orthology, which does not show that the pathway is active here.
Class: Genetic Information Processing > Chromosome

Genes
* Iswi (129939132): chromatin-remodeling complex ATPase chain Iswi isoform X1 [K11654; EC 5.6.2.-]
* Acf (129954107): bromodomain adjacent to zinc finger domain protein 1A [K11655]
* tou (129951552): bromodomain adjacent to zinc finger domain protein 2B isoform X1 [K26167]
* Chrac-16 (129951210): chromatin accessibility complex 16kD protein [K11656]
* Chrac-14 (129951848): DNA polymerase epsilon subunit 3 [K02326; EC 2.7.7.7]
* E(bx) (129953854): nucleosome-remodeling factor subunit NURF301 isoform X1 [K11728]
* Caf1-55 (129941083): chromatin assembly factor 1 p55 subunit [K10752]
* 129949794: uncharacterized protein LOC129949794 isoform X1 [K23406]
* Nurf-38 (129952240): inorganic pyrophosphatase [K11726; EC 3.6.1.1]
* Mi-2 (129942440): chromodomain-helicase-DNA-binding protein Mi-2 homolog isoform X1 [K11643; EC 5.6.2.-]
* HDAC1 (129947168): histone deacetylase HDAC1 [K06067; EC 3.5.1.98]
* MBD-like (129938809): methyl-CpG-binding domain protein 3 [K11590]
* MTA1-like (129939435): metastasis-associated protein MTA3 isoform X1 [K11660]
* simj (129948580): transcription factor dcp-66 isoform X1 [K23194]
* CDK2AP1 (129945809): uncharacterized protein LOC129945809 [K26454]
* brm (129942315): ATP-dependent helicase brm isoform X1 [K11647; EC 5.6.2.-]
* Snr1 (129940101): SWI/SNF-related matrix-associated actin-dependent regulator of chromatin subfamily B member 1 [K11648]
* mor (129938447): SWI/SNF complex subunit SMARCC2 isoform X1 [K11649]
* Bap60 (129947127): brahma-associated protein of 60 kDa isoform X1 [K11650]
* 129940078: uncharacterized protein LOC129940078 isoform X1 [K11651]
* 129938718: actin, indirect flight muscle [K05692]
* 129944206: actin-5, muscle-specific [K05692]
* 129948255: actin-5C [K05692]
* 129949306: actin, muscle [K05692]
* 129952560: actin-87E [K05692]
* Bap55 (129951200): actin-like protein 6B [K11652]
* BCL7-like (129945717): B-cell CLL/lymphoma 7 protein family member A [K25605]
* d4 (129951700): zinc finger protein ubi-d4 B [K13196]
* polybromo (129947987): LOW QUALITY PROTEIN: protein polybromo-1 [K11757]
* Brd7-9 (129950108): bromodomain-containing protein 7 [K11723]
* Ino80 (129953126): chromatin-remodeling ATPase INO80 [K11665; EC 5.6.2.-]
* 129949797: INO80 complex subunit B [K11666]
* 129946756: INO80 complex subunit C [K11667]
* 129945986: uncharacterized protein LOC129945986 [K11669]
* Rcd5 (129945507): microspherule protein 1 [K11674]
* Uch-L5 (129945459): ubiquitin carboxyl-terminal hydrolase isozyme L5 [K05610; EC 3.4.19.12]
* pont (129938469): ruvB-like helicase 1 [K04499; EC 5.6.2.4]
* rept (129939774): ruvB-like helicase 2 [K11338; EC 5.6.2.3]
* Arp5 (129949804): actin-related protein 5 [K11672]
* Arp8 (129945798): actin-related protein 8 [K11673]
* 129946877: transcription factor YY2 [K09201]
* 129953291: transcriptional repressor protein YY1 isoform X1 [K09201]
* DMAP1 (129950049): DNA methyltransferase 1-associated protein 1 [K11324]
* Gas41 (129939578): YEATS domain-containing protein 4 [K11341]
* YL-1 (129939613): vacuolar protein sorting-associated protein 72 homolog [K11664]
* His2Av (129939235): histone H2A.v [K11251]
* 129948855: histone H2A [K11251]
* 129948856: histone H2A [K11251]
* 129948860: histone H2A [K11251]
* 129948883: histone H2A [K11251]
* 129948886: histone H2A [K11251]
* 129949378: histone H2A-beta, sperm-like [K11251]
* 129950238: histone H2A [K11251]
* 129950250: histone H2A [K11251]
* 129950275: histone H2A [K11251]
* 129950345: histone H2A [K11251]
* 129950367: histone H2A [K11251]
* 129950576: histone H2A-like [K11251]
* 129950593: histone H2A-like [K11251]
* 129950595: histone H2A-like [K11251]
* 129952130: histone H2A [K11251]
* 129952346: histone H2A [K11251]
* 129952347: histone H2A [K11251]
* 129952358: histone H2A [K11251]
* 129952359: histone H2A [K11251]
* 129952360: histone H2A [K11251]
* 129952361: histone H2A [K11251]
* 129952373: histone H2A [K11251]
* 129952374: histone H2A [K11251]
* 129952375: histone H2A [K11251]
* 129952376: histone H2A [K11251]
* 129952379: histone H2A [K11251]
* 129952381: histone H2A [K11251]
* 129952401: histone H2A [K11251]
* 129952402: histone H2A [K11251]
* 129952406: histone H2A [K11251]
* 129952407: histone H2A [K11251]
* 129952445: histone H2A [K11251]
* 129952447: histone H2A [K11251]
* 129952502: histone H2A [K11251]
* 129952720: histone H2A [K11251]
* 129952729: histone H2A [K11251]
* 129950006: zinc finger HIT domain-containing protein 1-like [K11663]
* 129952453: zinc finger HIT domain-containing protein 1-like [K11663]
* Nipped-A (129948909): transcription-associated protein 1 [K08874]
* MRG15 (129941369): nuA4 complex subunit EAF3 homolog [K11339]
* MrgBP (129938663): MRG/MORF4L-binding protein [K11343]
* Brd8 (129941140): bromodomain-containing protein 8 [K11321]
* Ing3 (129946150): inhibitor of growth protein 3 [K11319]
* Eaf6 (129945501): chromatin modification-related protein MEAF6 [K11344]
* Tip60 (129941626): histone acetyltransferase Tip60 [K11304; EC 2.3.1.48]
